Glycerol degradation via glycerol kinase pathway in Haloferax mediterranei ATCC 33500

Class: Polyol metabolism. Proteins placed by automatic annotation (unreviewed entries).

Sub-pathway: sn-glycerol 3-phosphate from glycerol
Step 1 of 1: glycerol kinase (EC 2.7.1.30). Genes: glpK (C439_02472, I3R4Z8)
  glycerol + ATP = sn-glycerol 3-phosphate + ADP + H(+) [RHEA:21644]

Sub-pathway: glycerone phosphate from sn-glycerol 3-phosphate (anaerobic route)
Step 1 of 1: glycerol-3-phosphate dehydrogenase (EC 1.1.5.3). Genes: C439_02487 (I3R4Z5)
  a quinone + sn-glycerol 3-phosphate = dihydroxyacetone phosphate + a quinol [RHEA:18977]
